Citric acid cycle in Raoultella ornithinolytica ornithinolytica strain S12
Subsystem of AGORA2 Raoultella ornithinolytica ornithinolytica strain S12, a genome-scale metabolic model of Raoultella ornithinolytica ornithinolytica strain S12, version 2.01. It holds 25 reactions and 33 genes.

1. succinate dehyrdogenase, EC 1.3.99.1
   FADH2 + Ubiquinone-8 <=> FAD + Ubiquinol-8  (cytosol)
   Genes: ((TE10_RS04295 or TE10_RS09475) and (TE10_RS04300 or TE10_RS09470)) or TE10_RS09460 or TE10_RS09465

2. 3-Carboxy-1-hydroxypropyl-ThPP:lipoamide, EC 1.2.4.2
   3-Carboxy-1-hydroxypropyl-ThPP + lipoamide <=> S-Succinyldihydrolipoamide + Thiamine diphosphate  (cytosol)
   Genes: TE10_RS09480

3. 2-oxoglutarate dehydrogenase, EC 1.2.4.2
   2-Oxoglutarate + H+ + Thiamine diphosphate => 3-Carboxy-1-hydroxypropyl-ThPP + CO2  (cytosol)
   Genes: TE10_RS09480

4. Aconitase, EC 4.2.1.3
   Citrate <=> Isocitrate  (cytosol)

5. aconitase (half-reaction B, Isocitrate hydro-lyase), EC 4.2.1.3
   cis-Aconitate + H2O <=> Isocitrate  (cytosol)
   Genes: (TE10_RS06370 or TE10_RS13750) or (unknown gene and TE10_RS12540)

6. Isocitrate Dehydrogenase (NADP), EC 1.1.1.42
   Isocitrate + NADP+ => 2-Oxoglutarate + CO2 + NADPH  (cytosol)

7. Isocitrate lyase, EC 4.1.3.1
   Isocitrate => glyoxylate + Succinate  (cytosol)
   Genes: TE10_RS03585

8. succinate dehydrogenase, EC 1.3.5.2
   FAD + Succinate <=> FADH2 + Fumarate  (cytosol)
   Genes: TE10_RS09460 or TE10_RS09465 or ((TE10_RS09475 or TE10_RS04295) and (TE10_RS09470 or TE10_RS04300) and unknown gene) or TE10_RS04285 or TE10_RS15840 or TE10_RS04290

9. fumarate reductase, EC 1.3.99.1
   Fumarate + Menaquinol 8 => Menaquinone 8 + Succinate  (cytosol)
   Genes: (TE10_RS09470 or TE10_RS04300) or (TE10_RS04290 and TE10_RS09460 and TE10_RS15840 and TE10_RS04285 and unknown gene and TE10_RS09465) or ((TE10_RS04300 or TE10_RS09470) and (TE10_RS04295 or TE10_RS09475))

10. Malate dehydrogenase (menaquinone 8 as acceptor), EC 1.1.5.4
   L-malate + Menaquinone 8 => Menaquinol 8 + Oxaloacetate  (cytosol)
   Genes: TE10_RS20015 or TE10_RS15815

11. citrate synthase, EC 2.3.3.1, 2.3.3.16, 2.3.3.3
   Acetyl-CoA + H2O + Oxaloacetate => Citrate + CoA + H+  (cytosol)

12. aconitase (half-reaction A, Citrate hydro-lyase), EC 4.2.1.3
   Citrate <=> cis-Aconitate + H2O  (cytosol)
   Genes: (TE10_RS13750 or TE10_RS06370) or (TE10_RS12540 and unknown gene)

13. Citrate Lyase, EC 4.1.3.6
   Citrate => Acetate + Oxaloacetate  (cytosol)
   Genes: TE10_RS13725 or TE10_RS13730 or TE10_RS13720

14. Malate Dehydrogenase, EC 1.1.1.299, 1.1.1.37
   L-malate + NAD+ <=> H+ + NADH + Oxaloacetate  (cytosol)
   Genes: TE10_RS17060 or TE10_RS25170

15. Oxaloacetate synthase, reversible, EC 2.3.3.1, 2.3.3.3, 4.1.3.7
   Citrate + CoA + H+ <=> Acetyl-CoA + H2O + Oxaloacetate  (cytosol)
   Genes: TE10_RS14250 or TE10_RS09455

16. phosphoenolpyruvate carboxykinase, EC 4.1.1.49
   ATP + Oxaloacetate => ADP + CO2 + Phosphoenolpyruvate  (cytosol)
   Genes: TE10_RS00465 or TE10_RS17880

17. succinate dehydrogenase (irreversible), EC 1.3.5.2
   Ubiquinone-8 + Succinate => Fumarate + Ubiquinol-8  (cytosol)
   Genes: (TE10_RS09470 or TE10_RS04300) or (TE10_RS09465 and unknown gene and TE10_RS04285 and TE10_RS04290 and TE10_RS09460 and TE10_RS15840) or ((TE10_RS09475 or TE10_RS04295) and (TE10_RS04300 or TE10_RS09470))

18. fumarate reductase, EC 1.3.99.1
   2-Demethylmenaquinol 8 + Fumarate => 2-Demethylmenaquinone 8 + Succinate  (cytosol)
   Genes: (TE10_RS09470 or TE10_RS04300) or (TE10_RS09465 and unknown gene and TE10_RS04285 and TE10_RS04290 and TE10_RS15840 and TE10_RS09460) or ((TE10_RS09475 or TE10_RS04295) and (TE10_RS04300 or TE10_RS09470))

19. succinyl-CoA synthetase (ADP-forming), EC 6.2.1.5
   ATP + CoA + Succinate <=> ADP + phosphate + Succinyl-CoA  (cytosol)
   Genes: TE10_RS09495 and TE10_RS09490

20. succinyl-CoA:enzyme N6-(dihydrolipoyl)lysine S-succinyltransferase, irreversible
   dihydrolipoamide + Succinyl-CoA => S-Succinyldihydrolipoamide + CoA  (cytosol)
   Genes: TE10_RS09485

21. fumarate reductase, EC 1.3.99.1
   Fumarate + Ubiquinol-8 => Ubiquinone-8 + Succinate  (cytosol)

22. Fumarase, EC 4.2.1.2
   Fumarate + H2O <=> L-malate  (cytosol)
   Genes: (TE10_RS15990 or TE10_RS15850) or TE10_RS15985

23. (S)-Malate:FAD oxidoreductase, irreversible
   FAD + L-malate => FADH2 + Oxaloacetate  (cytosol)
   Genes: TE10_RS20015 or TE10_RS15815

24. Malate dehydrogenase (ubiquinone 8 as acceptor), EC 1.1.5.4
   L-malate + Ubiquinone-8 => Oxaloacetate + Ubiquinol-8  (cytosol)
   Genes: TE10_RS20015 or TE10_RS15815

25. malic enzyme (NAD), EC 1.1.1.38
   L-malate + NAD+ => CO2 + NADH + Pyruvate  (cytosol)
   Genes: TE10_RS13940 or TE10_RS18375

Genes: TE10_RS09480, TE10_RS13750, TE10_RS06370, TE10_RS12540, TE10_RS13725, TE10_RS13730, TE10_RS13720, TE10_RS09470, TE10_RS04300, TE10_RS04290, TE10_RS09460, TE10_RS15840, TE10_RS04285, TE10_RS09465, TE10_RS04295, TE10_RS09475, TE10_RS15990, TE10_RS15850, TE10_RS15985, TE10_RS03585, TE10_RS20015, TE10_RS15815, TE10_RS17060, TE10_RS25170, TE10_RS13940, TE10_RS18375, TE10_RS14250, TE10_RS09455, TE10_RS00465, TE10_RS17880, TE10_RS09495, TE10_RS09490, TE10_RS09485